# M569_04405 targets

Organism: Genlisea aurea
Source: PlantRegMap
Method: promoter scan with the factor's binding motif, no further support

Genes with the motif in their promoter (144):
M569_00143, M569_00285, M569_00288, M569_00384, M569_00401, M569_00660, M569_00714, M569_00821, M569_00859, M569_00882, M569_01146, M569_01267, M569_01271, M569_01291, M569_01340, M569_01442, M569_01443, M569_01480, M569_01650, M569_02124, M569_02204, M569_02338, M569_03078, M569_03091, M569_03246,
M569_03517, M569_03597, M569_03600, M569_03725, M569_03779, M569_03952, M569_03955, M569_03974, M569_04006, M569_04020, M569_04331, M569_04332, M569_04459, M569_04516, M569_04532, M569_04536, M569_04623, M569_04673, M569_04840, M569_04883, M569_05257, M569_05489, M569_05700, M569_05829, M569_05941,
M569_05997, M569_06025, M569_06082, M569_06305, M569_06313, M569_06328, M569_06329, M569_06411, M569_06992, M569_07210, M569_07219, M569_07337, M569_07350, M569_07662, M569_07700, M569_07937, M569_08040, M569_08288, M569_08352, M569_08572, M569_08661, M569_08888, M569_08972, M569_09280, M569_09437,
M569_09594, M569_09631, M569_09665, M569_09732, M569_09759, M569_09791, M569_10046, M569_10105, M569_10308, M569_10587, M569_10704, M569_10924, M569_10931, M569_11102, M569_11263, M569_11266, M569_11268, M569_11282, M569_11330, M569_11380, M569_11527, M569_11529, M569_11540, M569_11658, M569_11903,
M569_11945, M569_12214, M569_12236, M569_12375, M569_12382, M569_12416, M569_12510, M569_12511, M569_12724, M569_12876, M569_13129, M569_13134, M569_13164, M569_13199, M569_13713, M569_13817, M569_13882, M569_14014, M569_14181, M569_14209, M569_14369, M569_14388, M569_14389, M569_14864, M569_15012,
M569_15230, M569_15258, M569_15320, M569_15391, M569_15425, M569_15465, M569_15466, M569_15491, M569_15522, M569_15734, M569_16191, M569_16214, M569_16441, M569_16580, M569_16983, M569_17019, M569_17227, M569_17366, M569_17739
